Zymosterol biosynthesis in Pan troglodytes

Class: Steroid biosynthesis. Proteins placed by automatic annotation (unreviewed entries).

Sub-pathway: zymosterol from lanosterol
Step 5 of 6: 3beta-hydroxysteroid 3-dehydrogenase (EC 1.1.1.270); 3beta-(or 20alpha)-hydroxysteroid dehydrogenase (EC 1.1.1.210); 17beta-estradiol 17-dehydrogenase (EC 1.1.1.62). Genes: HSD17B7 (A0A2I3TTW7)
  a 3beta-hydroxysteroid + NADP(+) = a 3-oxosteroid + NADPH + H(+) [RHEA:34787]
  3-dehydro-4alpha-methylzymosterol + NADPH + H(+) = 4alpha-methylzymosterol + NADP(+) [RHEA:36379]
  5alpha-androstane-3beta,17beta-diol + NADP(+) = 17beta-hydroxy-5alpha-androstan-3-one + NADPH + H(+) [RHEA:16297]
  4alpha-methyl-5alpha-cholest-7-en-3beta-ol + NADP(+) = 4alpha-methyl-5alpha-cholest-7-en-3-one + NADPH + H(+) [RHEA:18409]
  zymosterone + NADPH + H(+) = zymosterol + NADP(+) [RHEA:33459]
  4alpha-methyl-5alpha-cholest-8-en-3-one + NADPH + H(+) = 4alpha-methyl-5alpha-cholest-8-en-3beta-ol + NADP(+) [RHEA:46832]
  5alpha-cholest-8-en-3-one + NADPH + H(+) = 5alpha-cholest-8-en-3beta-ol + NADP(+) [RHEA:46852]
  17beta-estradiol + NADP(+) = estrone + NADPH + H(+) [RHEA:24616]
Step 5 of 6: 3beta-hydroxysteroid 3-dehydrogenase (EC 1.1.1.270); 17beta-estradiol 17-dehydrogenase (EC 1.1.1.62); 3beta-(or 20alpha)-hydroxysteroid dehydrogenase (EC 1.1.1.210). Genes: HSD17B7 (K7AG96)
  a 3beta-hydroxysteroid + NADP(+) = a 3-oxosteroid + NADPH + H(+) [RHEA:34787]
  3-dehydro-4alpha-methylzymosterol + NADPH + H(+) = 4alpha-methylzymosterol + NADP(+) [RHEA:36379]
  17beta-estradiol + NADP(+) = estrone + NADPH + H(+) [RHEA:24616]
  4alpha-methyl-5alpha-cholest-8-en-3-one + NADPH + H(+) = 4alpha-methyl-5alpha-cholest-8-en-3beta-ol + NADP(+) [RHEA:46832]
  5alpha-androstane-3beta,17beta-diol + NADP(+) = 17beta-hydroxy-5alpha-androstan-3-one + NADPH + H(+) [RHEA:16297]
  4alpha-methyl-5alpha-cholest-7-en-3beta-ol + NADP(+) = 4alpha-methyl-5alpha-cholest-7-en-3-one + NADPH + H(+) [RHEA:18409]
  5alpha-cholest-8-en-3-one + NADPH + H(+) = 5alpha-cholest-8-en-3beta-ol + NADP(+) [RHEA:46852]
  zymosterone + NADPH + H(+) = zymosterol + NADP(+) [RHEA:33459]
Step 5 of 6: 3beta-hydroxysteroid 3-dehydrogenase (EC 1.1.1.270); 3beta-(or 20alpha)-hydroxysteroid dehydrogenase (EC 1.1.1.210); 17beta-estradiol 17-dehydrogenase (EC 1.1.1.62). Genes: HSD17B7 (H2Q1T6)
  a 3beta-hydroxysteroid + NADP(+) = a 3-oxosteroid + NADPH + H(+) [RHEA:34787]
  3-dehydro-4alpha-methylzymosterol + NADPH + H(+) = 4alpha-methylzymosterol + NADP(+) [RHEA:36379]
  4alpha-methyl-5alpha-cholest-8-en-3-one + NADPH + H(+) = 4alpha-methyl-5alpha-cholest-8-en-3beta-ol + NADP(+) [RHEA:46832]
  5alpha-androstane-3beta,17beta-diol + NADP(+) = 17beta-hydroxy-5alpha-androstan-3-one + NADPH + H(+) [RHEA:16297]
  5alpha-cholest-8-en-3-one + NADPH + H(+) = 5alpha-cholest-8-en-3beta-ol + NADP(+) [RHEA:46852]
  4alpha-methyl-5alpha-cholest-7-en-3beta-ol + NADP(+) = 4alpha-methyl-5alpha-cholest-7-en-3-one + NADPH + H(+) [RHEA:18409]
  zymosterone + NADPH + H(+) = zymosterol + NADP(+) [RHEA:33459]
  17beta-estradiol + NADP(+) = estrone + NADPH + H(+) [RHEA:24616]
Step 5 of 6: 3beta-hydroxysteroid 3-dehydrogenase (EC 1.1.1.270); 17beta-estradiol 17-dehydrogenase (EC 1.1.1.62); 3beta-(or 20alpha)-hydroxysteroid dehydrogenase (EC 1.1.1.210). Genes: HSD17B7 (K7AAN0)
  a 3beta-hydroxysteroid + NADP(+) = a 3-oxosteroid + NADPH + H(+) [RHEA:34787]
  3-dehydro-4alpha-methylzymosterol + NADPH + H(+) = 4alpha-methylzymosterol + NADP(+) [RHEA:36379]
  5alpha-cholest-8-en-3-one + NADPH + H(+) = 5alpha-cholest-8-en-3beta-ol + NADP(+) [RHEA:46852]
  17beta-estradiol + NADP(+) = estrone + NADPH + H(+) [RHEA:24616]
  zymosterone + NADPH + H(+) = zymosterol + NADP(+) [RHEA:33459]
  4alpha-methyl-5alpha-cholest-8-en-3-one + NADPH + H(+) = 4alpha-methyl-5alpha-cholest-8-en-3beta-ol + NADP(+) [RHEA:46832]
  5alpha-androstane-3beta,17beta-diol + NADP(+) = 17beta-hydroxy-5alpha-androstan-3-one + NADPH + H(+) [RHEA:16297]
  4alpha-methyl-5alpha-cholest-7-en-3beta-ol + NADP(+) = 4alpha-methyl-5alpha-cholest-7-en-3-one + NADPH + H(+) [RHEA:18409]
